A KEGG organism pathway
Organism: Solidesulfovibrio magneticus (Prokaryotes > Bacteria > Thermodesulfobacteriota > Solidesulfovibrio)
Genes are placed on KEGG's reference pathway by orthology. The organism may not use every step.

Interactions and regulation (reference wiring, genes placed by orthology):
- Key: -> activation, -| inhibition, => induced expression, =| repressed expression, --- binding, -+- dissociation, ..> indirect effect, -/- lost interaction, ... state change.
- DMR_38490 [cviI] is linked to DMR_38480 [cviR] via N-Hexanoyl-L-homoserine lactone
- DMR_38480 [cviR] => DMR_38490 [cviI]

Genes:
- trpE (DMR_05320): anthranilate synthase component I [K01657; EC 4.1.3.27]
- trpG (DMR_05310): anthranilate synthase component II [K01658; EC 4.1.3.27]
- DMR_03050: putative acid--CoA ligase [K01897; EC 6.2.1.3]
- DMR_09080: putative fatty-acid--CoA ligase [K01897; EC 6.2.1.3]
- DMR_14100: putative acid--CoA ligase [K01897; EC 6.2.1.3]
- DMR_22690: ABC transporter ATP-binding protein [K01996]
- DMR_09060: ABC transporter permease protein [K01998]
- DMR_05790: ABC transporter substrate binding protein precursor [K01999]
- DMR_09050: ABC transporter substrate binding protein precursor [K01999]
- DMR_12060: ABC transporter substrate binding protein precursor [K01999]
- DMR_38970: putative ABC transporter substrate binding protein precursor [K01999]
- DMR_44910: peptide/nickel transport system ATP-binding protein [K02031]
- DMR_44920: peptide/nickel transport system ATP-binding protein [K02032]
- DMR_00780: peptide/nickel transport system permease protein [K02033]
- DMR_00770: peptide/nickel transport system permease protein [K02034]
- DMR_35960: peptide/nickel transport system substrate-binding protein [K02035]
- secA (DMR_07450): preprotein translocase SecA subunit [K03070; EC 7.4.2.8]
- secE (DMR_31220): preprotein translocase subunit SecE [K03073]
- secG (DMR_18330): preprotein translocase subunit SecG [K03075]
- secY (DMR_12400): preprotein translocase subunit SecY [K03076]
- ffh (DMR_34710): signal recognition particle protein [K03106; EC 3.6.5.4]
- ftsY (DMR_20100): fused signal recognition particle receptor [K03110]
- yajC (DMR_22320): preprotein translocase subunit YajC [K03210]
- oxaA (DMR_14800): inner membrane protein OxaA [K03217]
- kdpE (DMR_09240): KDP operon transcriptional regulatory protein KdpE [K07667]
- DMR_26400: bacterial/archaeal transporter family-2 protein [K09936]
- DMR_02030: hypothetical protein [K10914]
- DMR_02180: hypothetical protein [K10914]
- DMR_24120: hypothetical protein [K10914]
- DMR_29690: Crp family transcriptional regulator [K10914]
- ribD (DMR_05620): diaminohydroxyphosphoribosylaminopyrimidine deaminase/5-amino-6-(5-phosphoribosylamino)uracil reductase [K11752; EC 3.5.4.26, 1.1.1.193]
- DMR_38480: LuxR family transcriptional regulator, quorum-sensing system regulator CviR [K20334]
- DMR_38490: hypothetical protein [K22957; EC 2.3.1.184]

Name of this pathway: Quorum sensing - Solidesulfovibrio magneticus
KEGG pathway dma02024
Class: Cellular Processes > Cellular community - prokaryotes
